AGORA2 Paeniclostridium sordellii R32921: Galactose metabolism
Organism: Paeniclostridium sordellii R32921
6 reactions and 9 genes.
Reactions are grouped by the subsystem they have in other AGORA2 strains.

1. UTP-Glucose-1-Phosphate Uridylyltransferase (GALU), EC 2.7.7.9
   D-Glucose 1-phosphate + proton + UTP ⇌ Diphosphate + UDPglucose  (cytoplasm)
   Genes: Paeniclostridium_sordellii_R32921__.RAST.CDS.353 or Paeniclostridium_sordellii_R32921__.RAST.CDS.313 or Paeniclostridium_sordellii_R32921__.RAST.CDS.38
   MetaNetX MNXR69105

2. UDPglucose 4-Epimerase (UDPG4E), EC 5.1.3.2
   UDPglucose ⇌ UDP-D-galactose(2-)  (cytoplasm)
   Genes: Paeniclostridium_sordellii_R32921__.RAST.CDS.39
   KEGG R00291; MetaNetX MNXR105057

3. Galactose-1-Phosphate Uridylyltransferase (GALT), EC 2.7.7.10, 2.7.7.64
   D-galactopyranose 1-phosphate + proton + UTP ⇌ Diphosphate + UDP-D-galactose(2-)  (cytoplasm)
   Genes: Paeniclostridium_sordellii_R32921__.RAST.CDS.1071 or Paeniclostridium_sordellii_R32921__.RAST.CDS.421
   Rhea 14212; KEGG R00502; MetaNetX MNXR100014

4. b-galactosidase (LACZ), EC 3.2.1.23
   Water + Lactose → D-Galactose + D-glucose  (cytoplasm)
   Genes: Paeniclostridium_sordellii_R32921__.RAST.CDS.1988
   MetaNetX MNXR93705

5. Galactokinase (GALK), EC 2.7.1.6
   ATP + D-Galactose → ADP + D-galactopyranose 1-phosphate + proton  (cytoplasm)
   Genes: Paeniclostridium_sordellii_R32921__.RAST.CDS.1070
   MetaNetX MNXR32659

6. Tagatose-bisphosphate aldolase (TGBPA), EC 4.1.2.40
   D-Tagatose 1,6-biphosphate ⇌ Dihydroxyacetone phosphate + Glyceraldehyde 3-phosphate  (cytoplasm)
   Genes: Paeniclostridium_sordellii_R32921__.RAST.CDS.1741
   MetaNetX MNXR51075

Genes: Paeniclostridium_sordellii_R32921__.RAST.CDS.1070, Paeniclostridium_sordellii_R32921__.RAST.CDS.1071, Paeniclostridium_sordellii_R32921__.RAST.CDS.421, Paeniclostridium_sordellii_R32921__.RAST.CDS.353, Paeniclostridium_sordellii_R32921__.RAST.CDS.313, Paeniclostridium_sordellii_R32921__.RAST.CDS.38, Paeniclostridium_sordellii_R32921__.RAST.CDS.1988, Paeniclostridium_sordellii_R32921__.RAST.CDS.1741, Paeniclostridium_sordellii_R32921__.RAST.CDS.39